Carbohydrates and related molecules in Paracoccus sanguinis DSM 29303
Subsystem of EMBL GEMs Paracoccus sanguinis DSM 29303, a genome-scale metabolic model of Paracoccus sanguinis DSM 29303. It holds 6 reactions and 3 genes.
The model file names no subsystems; reactions are grouped by the subsystem or pathway that their identifiers have in BiGG, VMH, KEGG or MetaCyc, so a group may be only a fragment of its pathway.

reaction | equation | compartment | EC | gene rule | PMID
ALDD3: Aldehyde dehydrogenase  propanal  NAD | H2O + NAD+ + Propanal → 2 H+ + NADH + Propionate (n-C3:0) | cytosol | - | WP_036732415.1 | -
ALDD6: Aldehyde dehydrogenase  hexanal  NAD | H2O + NAD+ + Hexanal → 2 H+ + Hexanoate (n-C6:0) + NADH | cytosol | 1.2.1.3, 1.2.1.36, 1.2.1.48 | WP_036732415.1 | -
FORAMD | H2O + Formamide → Formate + Ammonium | cytosol | 3.5.1.49 | WP_036732271.1 | -
GLXCBL: Glyoxalate carboligase | 2 Glyoxylate + H+ → CO2 + 2 Hydroxy 3 oxopropanoate | cytosol | 4.1.1.47 | - | -
HOXPRx: 2 hydroxy 3 oxopropionate reductase  NAD | (R)-Glycerate + NAD+ ⇌ H+ + NADH + 2 Hydroxy 3 oxopropanoate | cytosol | 1.1.1, 1.1.1.60 | WP_074826711.1 | -
MCA: Methyl cis aconitase | 2-Methylcitrate ⇌ Methylisocitrate | cytosol | - | - | -

Genes: WP_036732415.1, WP_036732271.1, WP_074826711.1